Organism: Sus scrofa

Receptors in cell-cell communication lists:
- FZD4: listed by ConnectomeDB2025; inferred from the human pair; PMID 15035989, 24186977
- LGR4: listed by ConnectomeDB2025; inferred from the human pair; PMID 23444378

Ligand: NDP